A KEGG organism pathway
Organism: Thermoclostridium stercorarium subsp. stercorarium DSM 8532 (Prokaryotes > Bacteria > Clostridia > Thermoclostridium)
Projected from a reference pathway through KEGG orthologs, so not all of it need apply to this organism.

Reaction sequence 1:
1) Glycine + Lipoylprotein <=> [Protein]-S8-aminomethyldihydrolipoyllysine + CO2 (R03425, EC 1.4.4.2). Catalysed by glycine cleavage system P protein (glycine dehydrogenase) subunit 1: Clst_0945; glycine cleavage system P protein (glycine dehydrogenase) subunit 2: Clst_0946.
2) [Protein]-S8-aminomethyldihydrolipoyllysine + Tetrahydrofolate <=> Dihydrolipoylprotein + 5,10-Methylenetetrahydrofolate + Ammonia (R04125, EC 2.1.2.10). Catalysed by glycine cleavage system T protein (aminomethyltransferase): Clst_0943.
3) Dihydrolipoylprotein => Lipoylprotein. Dihydrolipoylprotein + NAD+ <=> Lipoylprotein + NADH + H+ (R03815, EC 1.8.1.4). Catalysed by dihydrolipoyl dehydrogenase: pdhD (Clst_0829).
4) From the substrate of step 2: Glycine + Tetrahydrofolate => Ammonia + 5,10-Methylenetetrahydrofolate. Glycine + Tetrahydrofolate + NAD+ <=> 5,10-Methylenetetrahydrofolate + Ammonia + CO2 + NADH + H+ (R01221, EC 1.4.1.27). Catalysed by glycine cleavage system P protein (glycine dehydrogenase) subunit 1: Clst_0945; glycine cleavage system P protein (glycine dehydrogenase) subunit 2: Clst_0946; dihydrolipoyl dehydrogenase: pdhD; glycine cleavage system T protein (aminomethyltransferase): Clst_0943; glycine cleavage system H protein: Clst_0944.

Reaction sequence 2 (genes listed for only part of it):
1) L-Aspartate => 4-Phospho-L-aspartate. ATP + L-Aspartate <=> ADP + 4-Phospho-L-aspartate (R00480, EC 2.7.2.4). Catalysed by aspartate kinase: Clst_1244.
2) 4-Phospho-L-aspartate => L-Aspartate 4-semialdehyde. L-Aspartate 4-semialdehyde + Orthophosphate + NADP+ <=> 4-Phospho-L-aspartate + NADPH + H+ (R02291, EC 1.2.1.11). Catalysed by aspartate-semialdehyde dehydrogenase: Clst_1146.
3) L-Aspartate 4-semialdehyde <=> L-Homoserine. L-Homoserine + NAD+ <=> L-Aspartate 4-semialdehyde + NADH + H+ (R01773, EC 1.1.1.3). Catalysed by homoserine dehydrogenase: Clst_0288. Alternatively: L-Homoserine + NADP+ <=> L-Aspartate 4-semialdehyde + NADPH + H+ (R01775, EC 1.1.1.3). Catalysed by homoserine dehydrogenase: Clst_0288.
4) L-Homoserine => O-Phospho-L-homoserine. Reaction R01771. No gene is listed for this step.
5) O-Phospho-L-homoserine => L-Threonine. O-Phospho-L-homoserine + H2O <=> L-Threonine + Orthophosphate (R01466, EC 4.2.3.1). Catalysed by threonine synthase: Clst_1367.

Reaction sequence 3 (genes listed for only part of it):
1) 3-Phospho-D-glycerate <=> 3-Phosphonooxypyruvate. 3-Phospho-D-glycerate + NAD+ <=> 3-Phosphonooxypyruvate + NADH + H+ (R01513, EC 1.1.1.95). Catalysed by D-3-phosphoglycerate dehydrogenase / 2-oxoglutarate reductase: Clst_1102.
2) 3-Phosphonooxypyruvate <=> O-Phospho-L-serine. O-Phospho-L-serine + 2-Oxoglutarate <=> 3-Phosphonooxypyruvate + L-Glutamate (R04173, EC 2.6.1.52). Catalysed by phosphoserine aminotransferase: Clst_0483.
3) O-Phospho-L-serine => L-Serine. Reaction R00582. No gene is listed for this step.

Further reactions:
- Glycine <=> L-Serine. 5,10-Methylenetetrahydrofolate + Glycine + H2O <=> Tetrahydrofolate + L-Serine (R00945, EC 2.1.2.1). Catalysed by glycine hydroxymethyltransferase: Clst_0736.
- L-Serine => L-Tryptophan. L-Serine + Indoleglycerol phosphate <=> L-Tryptophan + D-Glyceraldehyde 3-phosphate + H2O (R02722, EC 4.2.1.20). Catalysed by tryptophan synthase alpha chain: Clst_1926; tryptophan synthase beta chain: Clst_1927; tryptophan synthase beta chain: Clst_1965.
- D-Glycerate <=> Hydroxypyruvate. D-Glycerate + NAD+ <=> Hydroxypyruvate + NADH + H+ (R01388, EC 1.1.1.29). Catalysed by glycerate dehydrogenase: Clst_0307.
- D-Glycerate => 2-Phospho-D-glycerate. D-Glycerate + ATP <=> 2-Phospho-D-glycerate + ADP (R08572, EC 2.7.1.165). Catalysed by glycerate 2-kinase: Clst_0268.
- 2-Phospho-D-glycerate <=> 3-Phospho-D-glycerate (R01518, EC 5.4.2.11, 5.4.2.12). Catalysed by 2,3-bisphosphoglycerate-dependent phosphoglycerate mutase: pgm1 (Clst_0422); 2,3-bisphosphoglycerate-independent phosphoglycerate mutase: pgm4 (Clst_1985); 2,3-bisphosphoglycerate-independent phosphoglycerate mutase: pgm2 (Clst_0600).

This pathway is Glycine, serine and threonine metabolism - Thermoclostridium stercorarium subsp. stercorarium DSM 8532.
KEGG pathway csd00260
Class: Metabolism > Amino acid metabolism

Serine is derived from 3-phospho-D-glycerate, an intermediate of glycolysis, and glycine is derived from serine. Threonine is an essential amino acid, which animals cannot synthesize. In bacteria and plants, threonine is derived from aspartate.

Modules complete in this genome:
- Glycine cleavage system (M00621)
